Organism: Aliidiomarina iranensis. Proteins placed by automatic annotation (unreviewed entries).

Sub-pathway: pyridoxine 5'-phosphate from D-erythrose 4-phosphate
Step 2 of 5: 4-phosphoerythronate dehydrogenase (EC 1.1.1.290). Genes: pdxB (CWE08_05900, A0A432VWN7)
  4-phospho-D-erythronate + NAD(+) = (R)-3-hydroxy-2-oxo-4-phosphooxybutanoate + NADH + H(+) [RHEA:18829]
Step 3 of 5: phosphoserine transaminase (EC 2.6.1.52). Genes: serC (CWE08_03835, A0A432VZZ2)
  O-phospho-L-serine + 2-oxoglutarate = 3-phosphooxypyruvate + L-glutamate [RHEA:14329]
  4-(phosphooxy)-L-threonine + 2-oxoglutarate = (R)-3-hydroxy-2-oxo-4-phosphooxybutanoate + L-glutamate [RHEA:16573]
Step 4 of 5: 4-hydroxythreonine-4-phosphate dehydrogenase (EC 1.1.1.262). Genes: pdxA (CWE08_07935, A0A432VVB3)
  4-(phosphooxy)-L-threonine + NAD(+) = 3-amino-2-oxopropyl phosphate + CO2 + NADH [RHEA:32275]
Step 5 of 5: pyridoxine 5'-phosphate synthase (EC 2.6.99.2). Genes: pdxJ (CWE08_04865, A0A432W0U3)
  3-amino-2-oxopropyl phosphate + 1-deoxy-D-xylulose 5-phosphate = pyridoxine 5'-phosphate + phosphate + 2 H2O + H(+) [RHEA:15265]

Pathway: pyridoxine 5'-phosphate biosynthesis (cofactor biosynthesis) in Aliidiomarina iranensis.
